S-adenosyl-L-methionine biosynthesis in Pseudomonas abietaniphila

Class: Amino-acid biosynthesis. Proteins placed by automatic annotation (unreviewed entries).

Sub-pathway: S-adenosyl-L-methionine from L-methionine
Step 1 of 1: methionine adenosyltransferase (EC 2.5.1.6). Genes: metK (SAMN05216605_104166, A0A1G7Z4I1)
  L-methionine + ATP + H2O = S-adenosyl-L-methionine + phosphate + diphosphate [RHEA:21080]
